Glycine, serine, alanine, and threonine metabolism in Acaricomes phytoseiuli DSM 14247
Subsystem of AGORA2 Acaricomes phytoseiuli DSM 14247, a genome-scale metabolic model of Acaricomes phytoseiuli DSM 14247, version 2.01. It holds 19 reactions and 21 genes.

reaction | equation | compartment | EC | gene rule | PMID
ASPKi: aspartate kinase, irreversible | L-aspartate + ATP → 4-Phospho-L-aspartate + ADP | cytosol | - | C501_RS0109385 | -
ASAD: aspartate-semialdehyde dehydrogenase | L-Aspartate 4-semialdehyde + NADP+ + phosphate ⇌ 4-Phospho-L-aspartate + H+ + NADPH | cytosol | 1.2.1.11 | C501_RS0105300 | -
BETALDHx: betaine-aldehyde dehydrogenase | betaine aldehyde + H2O + NAD+ → glycine betaine + 2 H+ + NADH | cytosol | 1.2.1.8 | C501_RS0109330 | -
BETALDHy: betaine-aldehyde dehydrogenase | betaine aldehyde + H2O + NADP+ → glycine betaine + 2 H+ + NADPH | cytosol | 1.2.1.8 | C501_RS0109330 | -
HSDx: homoserine dehydrogenase (NADH) | L-homoserine + NAD+ ⇌ L-Aspartate 4-semialdehyde + H+ + NADH | cytosol | 1.1.1.3 | C501_RS0111525 | -
HSDy: homoserine dehydrogenase (NADPH) | L-homoserine + NADP+ ⇌ L-Aspartate 4-semialdehyde + H+ + NADPH | cytosol | 1.1.1.3 | C501_RS0111525 | -
HSK: homoserine kinase | ATP + L-homoserine → ADP + H+ + O-phosphonato-L-homoserine(2-) | cytosol | 2.7.1.39 | C501_RS0111515 | -
THRS: Threonine Synthase | H2O + O-phosphonato-L-homoserine(2-) → phosphate + L-threonine | cytosol | 4.2.3.1 | C501_RS0111520 | -
THRAr: Threonine Aldolase | L-threonine ⇌ Acetaldehyde + Glycine | cytosol | 4.1.2.5 | C501_RS0108165 | -
GCCa: glycine-cleavage complex | Glycine + H+ + Lipoylprotein → S-Aminomethyldihydrolipoylprotein + CO2 | cytosol | 1.4.4.2 | C501_RS0100825 | -
GCCb: glycine cleavage complex | S-Aminomethyldihydrolipoylprotein + 5,6,7,8-Tetrahydrofolate → Dihydrolipolprotein + 5,10-Methylenetetrahydrofolate + Ammonium | cytosol | 2.1.2.10 | (C501_RS0100835 or C501_RS0105580) and C501_RS0100830 | -
GCCc: glycine-cleavage complex | Dihydrolipolprotein + NAD+ → H+ + Lipoylprotein + NADH | cytosol | 1.8.1.4 | C501_RS0106740 or ((C501_RS0105580 or C501_RS0100835) and C501_RS0100825) or ((C501_RS0105580 or C501_RS0100835) and unknown genes | -
GHMT2r: Glycine Hydroxymethyltransferase, Reversible | L-serine + 5,6,7,8-Tetrahydrofolate ⇌ Glycine + H2O + 5,10-Methylenetetrahydrofolate | cytosol | 2.1.2.1 | C501_RS0100840 or C501_RS0106500 | -
GLYAT: glycine C-acetyltransferase | Acetyl-CoA + Glycine ⇌ L-2-amino-3-oxobutanoic acid + CoA | cytosol | 2.3.1.29 | C501_RS0104875 | -
THRD: L-threonine dehydrogenase | NAD+ + L-threonine → L-2-amino-3-oxobutanoic acid + H+ + NADH | cytosol | 1.1.1.103 | C501_RS0104880 | -
THRD_L: L-Threonine Deaminase | L-threonine → 2-Oxobutanoate + Ammonium | cytosol | 4.3.1.19 | C501_RS0107110 | -
PGCDr: 3-Phospho-D-glycerateNAD+ 2-oxidoreductase | 3-Phospho-D-glycerate + NAD+ ⇌ 3-phosphonatooxypyruvate(3-) + H+ + NADH | cytosol | 1.1.1.95 | C501_RS0106090 | -
PSERT: Phosphoserine Transaminase | 3-phosphonatooxypyruvate(3-) + L-glutamate → 2-Oxoglutarate + O-Phospho-L-serine | cytosol | 2.6.1.52 | C501_RS0103980 | -
PSP_L: Phosphoserine Phosphatase (L-Serine) | H2O + O-Phospho-L-serine → phosphate + L-serine | cytosol | 3.1.3.3 | C501_RS12220 or C501_RS0107905 | -

Genes: C501_RS0105300, C501_RS0109385, C501_RS0109330, C501_RS0100825, C501_RS0100835, C501_RS0105580, C501_RS0100830, C501_RS0106740, C501_RS0100840, C501_RS0106500, C501_RS0104875, C501_RS0111525, C501_RS0111515, C501_RS0106090, C501_RS0103980, C501_RS12220, C501_RS0107905, C501_RS0108165, C501_RS0104880, C501_RS0107110, C501_RS0111520